A KEGG organism pathway
Organism: Opitutus terrae (Prokaryotes > Bacteria > Verrucomicrobiota > Opitutus)
Genes are placed on KEGG's reference pathway by orthology. The organism may not use every step.

[Reaction sequence 1]
1. D-Glucose 1-phosphate => dTDP-glucose. dTTP + D-Glucose 1-phosphate <=> Diphosphate + dTDP-glucose (R02328, EC 2.7.7.24). Catalysed by glucose-1-phosphate thymidylyltransferase: Oter_3996.
2. dTDP-glucose => dTDP-4-oxo-6-deoxy-D-glucose. dTDP-glucose <=> dTDP-4-oxo-6-deoxy-D-glucose + H2O (R06513, EC 4.2.1.46). Catalysed by dTDP-glucose 4,6-dehydratase: Oter_3994.
3. dTDP-4-oxo-6-deoxy-D-glucose <=> dTDP-4-dehydro-beta-L-rhamnose (R06514, EC 5.1.3.13). Catalysed by dTDP-4-dehydrorhamnose 3,5-epimerase: Oter_3992.
4. dTDP-4-dehydro-beta-L-rhamnose => dTDP-L-rhamnose. dTDP-L-rhamnose + NADP+ <=> dTDP-4-dehydro-beta-L-rhamnose + NADPH + H+ (R02777, EC 1.1.1.133). Catalysed by dTDP-4-dehydrorhamnose reductase: Oter_3993, Oter_0850.

[Reaction sequence 2]
1. GDP-mannose => GDP-4-dehydro-6-deoxy-D-mannose. GDP-mannose <=> GDP-4-dehydro-6-deoxy-D-mannose + H2O (R00888, EC 4.2.1.47). Catalysed by GDPmannose 4,6-dehydratase: Oter_4243, Oter_3945, Oter_3941.
2. GDP-4-dehydro-6-deoxy-D-mannose => GDP-L-fucose. GDP-L-fucose + NADP+ <=> GDP-4-dehydro-6-deoxy-D-mannose + NADPH + H+ (R05692, EC 1.1.1.271). Catalysed by GDP-L-fucose synthase: Oter_4242.

[Reaction sequence 3 (genes listed for only part of it)]
1. D-Fructose 6-phosphate => D-Mannose 6-phosphate. D-Mannose 6-phosphate <=> D-Fructose 6-phosphate (R00772, EC 5.3.1.8). Catalysed by mannose-6-phosphate isomerase: Oter_1668.
2. D-Mannose 6-phosphate => D-Mannose 1-phosphate. Reaction R01818. No gene is listed for this step.
3. D-Mannose 1-phosphate <=> GDP-mannose. GTP + D-Mannose 1-phosphate <=> Diphosphate + GDP-mannose (R00885, EC 2.7.7.13). Catalysed by mannose-1-phosphate guanylyltransferase: Oter_3806, Oter_2251.
4. GDP-mannose => GDP-4-dehydro-6-deoxy-D-mannose. Reaction R00888 (Oter_4243, Oter_3945, Oter_3941), as in step 1 of reaction sequence 2.
5. GDP-4-dehydro-6-deoxy-D-mannose => GDP-4-amino-4,6-dideoxy-alpha-D-mannose. GDP-4-amino-4,6-dideoxy-alpha-D-mannose + 2-Oxoglutarate <=> GDP-4-dehydro-6-deoxy-D-mannose + L-Glutamate (R10460, EC 2.6.1.102). Catalysed by perosamine synthetase: Oter_2890.

[Further reactions]
  UDP-glucose => UDP-glucuronate. UDP-glucose + H2O + 2 NAD+ <=> UDP-glucuronate + 2 NADH + 2 H+ (R00286, EC 1.1.1.22). Catalysed by UDPglucose 6-dehydrogenase: Oter_2734.
  CDP-3,6-dideoxy-D-glucose <=> CDP-3,6-dideoxy-D-mannose (R04266, EC 5.1.3.10). Catalysed by CDP-paratose 2-epimerase: Oter_3990, Oter_3986.
  UDP-N-acetyl-2-amino-2-deoxy-D-glucuronate => UDP-2-acetamido-2-deoxy-alpha-D-ribo-hex-3-uluronate. UDP-N-acetyl-2-amino-2-deoxy-D-glucuronate + NAD+ <=> UDP-2-acetamido-2-deoxy-alpha-D-ribo-hex-3-uluronate + NADH + H+ (R10140, EC 1.1.1.335). Catalysed by UDP-N-acetyl-2-amino-2-deoxyglucuronate dehydrogenase: Oter_0898.
  UDP-N-acetyl-alpha-D-glucosamine <=> UDP-N-acetyl-D-mannosamine (R00420, EC 5.1.3.14). Catalysed by UDP-N-acetylglucosamine 2-epimerase (non-hydrolysing): Oter_2768.
  D-Glucose 1-phosphate <=> UDP-glucose. UTP + D-Glucose 1-phosphate <=> Diphosphate + UDP-glucose (R00289, EC 2.7.7.9). Catalysed by UTP--glucose-1-phosphate uridylyltransferase: Oter_1565.
  N-Acetyl-alpha-D-glucosamine 1-phosphate => UDP-N-acetyl-alpha-D-glucosamine. UTP + N-Acetyl-alpha-D-glucosamine 1-phosphate <=> Diphosphate + UDP-N-acetyl-alpha-D-glucosamine (R00416, EC 2.7.7.23). Catalysed by bifunctional UDP-N-acetylglucosamine pyrophosphorylase / glucosamine-1-phosphate N-acetyltransferase: Oter_2108.

[Other genes on the map]
  Oter_3289: UDP-glucose 4-epimerase [K01784; EC 5.1.3.2]
  Oter_2971: UDP-glucose 4-epimerase [K01784; EC 5.1.3.2]
  Oter_3975: NAD-dependent epimerase/dehydratase [K01784; EC 5.1.3.2]
  Oter_3621: UDP-galactopyranose mutase [K01854; EC 5.4.99.9]
  Oter_0892: NAD-dependent epimerase/dehydratase [K08679; EC 5.1.3.6]

The pathway described above: O-Antigen nucleotide sugar biosynthesis - Opitutus terrae
KEGG pathway ote00541
Class: Metabolism > Glycan biosynthesis and metabolism

[Modules complete in this genome]
  CMP-KDO biosynthesis, ribulose-5P => CMP-KDO (M00063)
  dTDP-L-Rha biosynthesis, Glc-1P => dTDP-L-Rha (M00793)
  GDP-L-Fuc biosynthesis, GDP-Man => GDP-L-Fuc (M01016)
